Glycine biosynthesis in Aporhodopirellula rubra

Class: Amino-acid biosynthesis. Proteins placed by automatic annotation (unreviewed entries).

Sub-pathway: glycine from L-serine
Step 1 of 1: glycine hydroxymethyltransferase (EC 2.1.2.1). Genes: glyA (FHS27_004053, A0A7W5E130)
  (6R)-5,10-methylene-5,6,7,8-tetrahydrofolate + glycine + H2O = (6S)-5,6,7,8-tetrahydrofolate + L-serine [RHEA:15481]
